indole glucosinolate activation (intact plant cell)

Organism: Zea mays NC358
Source: MaizeGDB_E2P2_NC358 E2P2 pathway table (computationally predicted pathway/genome database)
The source copy stores no step order; order and directions below are inferred from shared metabolites.

Reaction steps:
1. indolylmethylisothiocyanate + glutathione => indol-3-ylmethylisothiocyanate-glutathione (EC 2.5.1.18; RXNQT-4363)
   enzyme: glutathione transferase, encoded by Zm00037ab002870, Zm00037ab002880, Zm00037ab002890, Zm00037ab002900, Zm00037ab003080, Zm00037ab017140, Zm00037ab021620, Zm00037ab021630, Zm00037ab021640, Zm00037ab021650, Zm00037ab021680, Zm00037ab021690, Zm00037ab021700, Zm00037ab021710, Zm00037ab021720, Zm00037ab021730, Zm00037ab022420, Zm00037ab022440, Zm00037ab022460, Zm00037ab030830, Zm00037ab037430, Zm00037ab037710, Zm00037ab042770, Zm00037ab048260, Zm00037ab050820, Zm00037ab052180, Zm00037ab054410, Zm00037ab055160, Zm00037ab058510, Zm00037ab060020, Zm00037ab065570, Zm00037ab082790, Zm00037ab086220, Zm00037ab114110, Zm00037ab117170, Zm00037ab122860, Zm00037ab123450, Zm00037ab124070, Zm00037ab124950, Zm00037ab126630, Zm00037ab130970, Zm00037ab132420, Zm00037ab138900, Zm00037ab140520, Zm00037ab141260, Zm00037ab141720, Zm00037ab141760, Zm00037ab141770, Zm00037ab141780, Zm00037ab141790, Zm00037ab141800, Zm00037ab142840, Zm00037ab151890, Zm00037ab153010, Zm00037ab154600, Zm00037ab155400, Zm00037ab157080, Zm00037ab157100, Zm00037ab157120, Zm00037ab157130, Zm00037ab157410, Zm00037ab158830, Zm00037ab163050, Zm00037ab168360, Zm00037ab174550, Zm00037ab184280, Zm00037ab189790, Zm00037ab192840, Zm00037ab194800, Zm00037ab196430, Zm00037ab197600, Zm00037ab202530, Zm00037ab206530, Zm00037ab207330, Zm00037ab210200, Zm00037ab220870, Zm00037ab221580, Zm00037ab243020, Zm00037ab247220, Zm00037ab259440, Zm00037ab260020, Zm00037ab260030, Zm00037ab270460, Zm00037ab270780, Zm00037ab281330, Zm00037ab281390, Zm00037ab284010, Zm00037ab285580, Zm00037ab288700, Zm00037ab292480, Zm00037ab304480, Zm00037ab305960, Zm00037ab319720, Zm00037ab325510, Zm00037ab325530, Zm00037ab328380, Zm00037ab347430, Zm00037ab349600, Zm00037ab350400, Zm00037ab359830, Zm00037ab360840, Zm00037ab365590, Zm00037ab366530, Zm00037ab367320, Zm00037ab372530, Zm00037ab374250, Zm00037ab381650, Zm00037ab385590, Zm00037ab388900, Zm00037ab397170, Zm00037ab406270, Zm00037ab406280, Zm00037ab408210, Zm00037ab408220, Zm00037ab408230, Zm00037ab408240, Zm00037ab409420, Zm00037ab415480, Zm00037ab422690, Zm00037ab423880, Zm00037ab430280
2. indol-3-ylmethylisothiocyanate-[γ-Glu-Cys} + H2O => indol-3-ylmethylisothiocyanate-L-cysteine + L-glutamate (EC 3.4.19.13; RXN-19574)
   enzyme: glutathione gamma-glutamate hydrolase, encoded by Zm00037ab081270, Zm00037ab340100

Genes (123): Zm00037ab002870, Zm00037ab002880, Zm00037ab002890, Zm00037ab002900, Zm00037ab003080, Zm00037ab017140, Zm00037ab021620, Zm00037ab021630, Zm00037ab021640, Zm00037ab021650, Zm00037ab021680, Zm00037ab021690, Zm00037ab021700, Zm00037ab021710, Zm00037ab021720, Zm00037ab021730, Zm00037ab022420, Zm00037ab022440, Zm00037ab022460, Zm00037ab030830, Zm00037ab037430, Zm00037ab037710, Zm00037ab042770, Zm00037ab048260, Zm00037ab050820, Zm00037ab052180, Zm00037ab054410, Zm00037ab055160, Zm00037ab058510, Zm00037ab060020, Zm00037ab065570, Zm00037ab082790, Zm00037ab086220, Zm00037ab114110, Zm00037ab117170, Zm00037ab122860, Zm00037ab123450, Zm00037ab124070, Zm00037ab124950, Zm00037ab126630, Zm00037ab130970, Zm00037ab132420, Zm00037ab138900, Zm00037ab140520, Zm00037ab141260, Zm00037ab141720, Zm00037ab141760, Zm00037ab141770, Zm00037ab141780, Zm00037ab141790, Zm00037ab141800, Zm00037ab142840, Zm00037ab151890, Zm00037ab153010, Zm00037ab154600, Zm00037ab155400, Zm00037ab157080, Zm00037ab157100, Zm00037ab157120, Zm00037ab157130, Zm00037ab157410, Zm00037ab158830, Zm00037ab163050, Zm00037ab168360, Zm00037ab174550, Zm00037ab184280, Zm00037ab189790, Zm00037ab192840, Zm00037ab194800, Zm00037ab196430, Zm00037ab197600, Zm00037ab202530, Zm00037ab206530, Zm00037ab207330, Zm00037ab210200, Zm00037ab220870, Zm00037ab221580, Zm00037ab243020, Zm00037ab247220, Zm00037ab259440, Zm00037ab260020, Zm00037ab260030, Zm00037ab270460, Zm00037ab270780, Zm00037ab281330, Zm00037ab281390, Zm00037ab284010, Zm00037ab285580, Zm00037ab288700, Zm00037ab292480, Zm00037ab304480, Zm00037ab305960, Zm00037ab319720, Zm00037ab325510, Zm00037ab325530, Zm00037ab328380, Zm00037ab347430, Zm00037ab349600, Zm00037ab350400, Zm00037ab359830, Zm00037ab360840, Zm00037ab365590, Zm00037ab366530, Zm00037ab367320, Zm00037ab372530, Zm00037ab374250, Zm00037ab381650, Zm00037ab385590, Zm00037ab388900, Zm00037ab397170, Zm00037ab406270, Zm00037ab406280, Zm00037ab408210, Zm00037ab408220, Zm00037ab408230, Zm00037ab408240, Zm00037ab409420, Zm00037ab415480, Zm00037ab422690, Zm00037ab423880, Zm00037ab430280, Zm00037ab081270, Zm00037ab340100

Identifier: PWYQT-4477
Synonyms: indole glucosinolate breakdown (intact plant cell); indole glucosinolate breakdown (the PEN2 pathway); glucosinolate activation; glucosinolate degradation
Pathway class: Glucosinolate Activation
Evidence in the reference record: experimental
References: PMID 19095900

Summary (from the reference record of this pathway):
Glucosinolates are beta-thio-glucosides. They are found prominently in the order Capparales, which includes cabbage, mustard, oilseed rape, broccoli, and the model plant Arabidopsis. In addition to be responsible for the typical sharp taste and odor of many glucosinolate-producing plants, glucosinolates play an important role in plant defense. In plant herbivore defense, upon insect chewing on the plant tissues, glucosinolates are hydrolyzed and broken down to toxic compounds by the myrosinase (beta-thioglucoside glucohydrolase) system. In this process, bioactive isothiocyanate, simple nitrile and epithionitrile are produced from aliphatic glucosinolates, whereas, only isothiocyante and simple nitrile are produced from indole glucosinolates [PMID 18346197]. Additionally, indole glucosinolates can be hydrolyzed in vivo in living plant cells by the specific myrosinase PEN2-dependent pathway. The hydrolysis products in the PEN2- pathway are different from the insect chewing induced indole glucosinolate degradation indole glucosinolate breakdown (insect chewing induced), and are found bioactive in broad-spectrum antifungal defense [PMID 19095900].
